Pathway: Folate transport and metabolism - Patiria miniata (bat star)
KEGG pathway pmin04981
Organism: Patiria miniata (bat star) (Eukaryotes > Animals > other Deuterostomes > Echinoderms)
The steps and any description are KEGG's general ones. This genome's genes are matched to them by orthology.
Only part of this genome's gene assignments is listed here.
Class: Organismal Systems > Digestive system

[Genes]
  119742419: methylenetetrahydrofolate reductase (NADPH) [K25004; EC 1.5.1.53]
